Pyrimidine metabolism in unclassified Phascolarctobacterium (metagenomic species pangenome msp_1391)
Subsystem of Gut microbiome atlas model msp_1391, a genome-scale metabolic model of unclassified Phascolarctobacterium (metagenomic species pangenome msp_1391). It holds 36 reactions.
The model file names no subsystems; reactions are grouped by the subsystem or pathway that their identifiers have in BiGG, VMH, KEGG or MetaCyc, so a group may be only a fragment of its pathway.

reaction | equation | compartment | EC | gene rule | PMID
rxn00363: Cytidine-5'-monophosphate phosphohydrolase | H2O + CMP → Phosphate + H+ + Cytidine | cytosol | 3.1.3.5, 3.1.3.5 | - | -
rxn00365: ATP:cytidine 5'-phosphotransferase | ATP + Cytidine → ADP + CMP | cytosol | 2.7.1.48 | - | -
rxn00368: UTP:cytidine 5'-phosphotransferase | UTP + Cytidine → UDP + CMP | cytosol | 2.7.1.48 | - | -
rxn00369: GTP:cytidine 5'-phosphotransferase | GTP + Cytidine → GDP + CMP | cytosol | 2.7.1.48 | - | -
rxn00707: ITP:cytidine 5'-phosphotransferase | ITP + Cytidine → CMP + IDP | cytosol | 2.7.1.48 | - | -
rxn01510: dGTP:cytidine 5'-phosphotransferase | dGTP + Cytidine → CMP + dGDP | cytosol | 2.7.1.48 | - | -
rxn01706: dUTP:cytidine 5'-phosphotransferase | dUTP + Cytidine → CMP + dUDP | cytosol | 2.7.1.48 | - | -
rxn01517: ATP:dTMP phosphotransferase | ATP + dUMP ⇌ ADP + dUDP | cytosol | 2.7.4.4, 2.7.4.9 | - | -
rxn00364: ATP:CMP phosphotransferase | ATP + CMP ⇌ ADP + CDP | cytosol | 2.7.4.14 | - | -
rxn00410: UTP:ammonia ligase(ADP-forming) | ATP + NH3 + UTP ⇌ ADP + Phosphate + CTP + 2 H+ | cytosol | 6.3.4.2 | - | -
rxn00412: UTP:ammonia ligase(ADP-forming) | H2O + ATP + L-Glutamine + UTP → ADP + Phosphate + L-Glutamate + CTP + 2 H+ | cytosol | 6.3.4.2 | - | -
rxn00414: Carbon-dioxide:L-glutamine amido-ligase (ADP-forming, | H2O + 2 ATP + L-Glutamine + H2CO3 → 2 ADP + Phosphate + L-Glutamate + H+ + Carbamoylphosphate | cytosol | 6.3.5.5 | - | -
rxn00654: N-Carbamoyl-beta-alanine amidohydrolase | H2O + 2 H+ + 3-Ureidopropanoate → CO2 + NH3 + beta-Alanine | cytosol | 3.5.1.6 | - | -
rxn01362: Orotidine-5'-phosphate:pyrophosphate phosphoribosyltransferase | PRPP + Orotate → PPi + Orotidylic acid | cytosol | 2.4.2.10 | - | -
rxn01465: (S)-Dihydroorotate amidohydrolase | H2O + S-Dihydroorotate ⇌ H+ + N-Carbamoyl-L-aspartate | cytosol | 3.5.2.3 | - | -
rxn01513: ATP:dTMP phosphotransferase | ATP + dTMP ⇌ ADP + dTDP | cytosol | 2.7.4.12, 2.7.4.9 | - | -
rxn02522: 2',3'-Cyclic UMP 3'-nucleotidohydrolase | H2O + 2',3'-Cyclic UMP → 3'-UMP | cytosol | 3.1.4.16 | - | -
rxn01367: Uridine 3'-monophosphate phosphohydrolase | H2O + 3'-UMP → Phosphate + H+ + Uridine | cytosol | 3.1.3.6 | - | -
rxn00709: ATP:uridine 5'-phosphotransferase | ATP + Uridine → ADP + UMP | cytosol | 2.7.1.48 | - | -
rxn00119: ATP:nucleoside-phosphate phosphotransferase | ATP + UMP ⇌ ADP + UDP | cytosol | 2.7.4.4, 2.7.4.14, 2.7.4.22, 2.7.4.- | - | -
rxn00708: Uridine 5'-monophosphate phosphohydrolase | H2O + UMP → Phosphate + H+ + Uridine | cytosol | 3.1.3.5, 3.1.3.5 | - | -
rxn00712: UTP:uridine 5'-phosphotransferase | UTP + Uridine → UDP + UMP | cytosol | 2.7.1.48 | - | -
rxn00713: GTP:uridine 5'-phosphotransferase | GTP + Uridine → GDP + UMP | cytosol | 2.7.1.48 | - | -
rxn00715: ITP:uridine 5'-phosphotransferase | ITP + Uridine → IDP + UMP | cytosol | 2.7.1.48 | - | -
rxn01370: dGTP:uridine 5'-phosphotransferase | dGTP + Uridine → UMP + dGDP | cytosol | 2.7.1.48 | - | -
rxn01679: dUTP:uridine 5'-phosphotransferase | Uridine + dUTP → UMP + dUDP | cytosol | 2.7.1.48 | - | -
rxn02762: 2',3'-Cyclic CMP 3'-nucleotidohydrolase | H2O + 2',3'-Cyclic CMP → 3'-CMP | cytosol | 3.1.4.16 | - | -
rxn01704: Cytidine 3'-phosphate phosphohydrolase | H2O + 3'-CMP → Phosphate + H+ + Cytidine | cytosol | 3.1.3.6 | - | -
rxn03188: 3-Ureidoisobutyrate amidohydrolase | H2O + 2 H+ + 3-Ureidoisobutyrate → CO2 + NH3 + 3-Aminoisobutanoate | cytosol | 3.5.1.6 | - | -
rxn05236: Ribonucleotide reductase: UTP | UTP + trdrd → H2O + dUTP + trdox | cytosol | 1.17.4.2 | - | -
rxn01519: dUTP nucleotidohydrolase | H2O + dUTP → PPi + dUMP | cytosol | 3.6.1.19, 3.6.1.23 | - | -
rxn01521: 5'-nucleotidase (dUMP) | H2O + dUMP → Phosphate + H+ + Deoxyuridine | cytosol | 3.1.3.5, 3.1.3.5 | - | -
rxn01518: ATP:deoxyuridine 5'-phosphotransferase | ATP + Deoxyuridine → ADP + dUMP | cytosol | 2.7.1.21 | - | -
rxn01799: deoxyuridine:orthophosphate 2-deoxy-D-ribosyltransferase | Phosphate + H+ + Deoxyuridine ⇌ Uracil + deoxyribose-1-phosphate | cytosol | 2.4.2.1, 2.4.2.4, 2.4.2.23, 2.4.2.2 | - | -
rxn00711: UMP:pyrophosphate phosphoribosyltransferase | Uracil + PRPP → PPi + UMP | cytosol | 2.4.2.9 | - | -
rxn05289: TRDR | NADP + trdrd → NADPH + H+ + trdox | cytosol | 1.6.4.5, 1.8.1.9 | - | -